Type VI secretion system in Wolbachia wRi

Genome GCF_000022285.1 (Alphaproteobacteria); 1 of 25 orthologous groups present.

- PAAR, Type VI secretion system tip component, contains N-terminal Pro-Ala-Ala-Arg (PAAR) domain (COG4104): WRI_RS02745 (WP_010082105.1, 84 aa), WRI_RS03565 (WP_007548996.1, 84 aa)
Not found in this genome: TssA (COG3515), TssB (COG3516), TssC (COG3517), TssD (COG3157), TssE (COG3518), TssF (COG3519), TssG (COG3520), TssI (COG3501), TssJ (COG3521), TssK (COG3522), TssL (COG3455), TssM (COG3523), TssN (COG6047), TssO (COG6048), Fha1 (COG3456), TagF (COG3913), TagJ (COG4455), TagO (COG6040), Tai4 (COG6045), Tsi6 (COG6042), Tsi6 (COG6043), TsiV (COG6046), Tae4 (COG6044), VasL (COG6041)
